Lipoprotein biosynthesis (diacylglyceryl transfer) in Candidatus Thiodiazotropha endoloripes

Class: Protein modification. Proteins placed by automatic annotation (unreviewed entries).

Member: phosphatidylglycerol--prolipoprotein diacylglyceryl transferase (EC 2.5.1.145). Genes: lgt (A3196_01985, A0A1E2ULK4), lgt (A3196_10345, A0A1E2UQS6)
  L-cysteinyl-[prolipoprotein] + a 1,2-diacyl-sn-glycero-3-phospho-(1'-sn-glycerol) = an S-1,2-diacyl-sn-glyceryl-L-cysteinyl-[prolipoprotein] + sn-glycerol 1-phosphate + H(+) [RHEA:56712]
